# Cysteine and methionine metabolism - Candidatus Nitrosopumilus sediminis
KEGG pathway nir00270
Organism: Candidatus Nitrosopumilus sediminis (Prokaryotes > Archaea > Nitrososphaerota > Nitrosopumilus)
Derived from the reference map by orthology, which does not show that the pathway is active here.
Class: Metabolism > Amino acid metabolism

[Methionine biosynthesis, aspartate => homoserine => methionine (module M00017, partly present)]
1. L-Aspartate => 4-Phospho-L-aspartate. ATP + L-Aspartate <=> ADP + 4-Phospho-L-aspartate (R00480, EC 2.7.2.4). Catalysed by aspartate kinase: NSED_00445, NSED_09340.
2. 4-Phospho-L-aspartate => L-Aspartate 4-semialdehyde. L-Aspartate 4-semialdehyde + Orthophosphate + NADP+ <=> 4-Phospho-L-aspartate + NADPH + H+ (R02291, EC 1.2.1.11). Catalysed by aspartate-semialdehyde dehydrogenase: NSED_00570.
3. L-Aspartate 4-semialdehyde <=> L-Homoserine. L-Homoserine + NAD+ <=> L-Aspartate 4-semialdehyde + NADH + H+ (R01773, EC 1.1.1.3). Catalysed by homoserine dehydrogenase: NSED_03605. Alternatively: L-Homoserine + NADP+ <=> L-Aspartate 4-semialdehyde + NADPH + H+ (R01775, EC 1.1.1.3). Catalysed by homoserine dehydrogenase: NSED_03605.
4. L-Homoserine <=> O-Succinyl-L-homoserine. Reaction R01777. No gene is listed for this step.
5. O-Succinyl-L-homoserine => L-Cystathionine. Reaction R03260. No gene is listed for this step.
6. From the product of step 3: L-Homoserine => O-Phospho-L-homoserine. ATP + L-Homoserine <=> ADP + O-Phospho-L-homoserine (R01771, EC 2.7.1.39). Catalysed by homoserine kinase: NSED_09830.
7. O-Phospho-L-homoserine => L-Cystathionine. Reaction R13363. No gene is listed for this step.
8. L-Cystathionine => L-Homocysteine. Reaction R01286. No gene is listed for this step.
9. L-Homocysteine => L-Methionine. 5-Methyltetrahydrofolate + L-Homocysteine <=> Tetrahydrofolate + L-Methionine (R00946, EC 2.1.1.13). Catalysed by 5-methyltetrahydrofolate--homocysteine methyltransferase: NSED_07100, NSED_07105.

[Methionine degradation (module M00035, partly present)]
1. L-Methionine => S-Adenosyl-L-methionine. Orthophosphate + Diphosphate + S-Adenosyl-L-methionine <=> ATP + L-Methionine + H2O (R00177, EC 2.5.1.6). Catalysed by S-adenosylmethionine synthetase: NSED_00120.
2. S-Adenosyl-L-methionine => S-Adenosyl-L-homocysteine. S-Adenosyl-L-methionine + DNA cytosine <=> S-Adenosyl-L-homocysteine + 5-Methylcytosine in DNA (R04858, EC 2.1.1.37). Catalysed by DNA (cytosine-5)-methyltransferase 1: NSED_07940.
3. S-Adenosyl-L-homocysteine => L-Homocysteine. S-Adenosyl-L-homocysteine + H2O <=> Adenosine + L-Homocysteine (R00192, EC 3.13.2.1). Catalysed by adenosylhomocysteinase: NSED_05550.
4. L-Serine + L-Homocysteine => L-Cystathionine. Reaction R01290. No gene is listed for this step.

[Further reactions]
5'-Methylthioadenosine => S-Methyl-5-thio-D-ribose 1-phosphate. 5'-Methylthioadenosine + Orthophosphate <=> Adenine + S-Methyl-5-thio-D-ribose 1-phosphate (R01402, EC 2.4.2.28). Catalysed by 5'-methylthioadenosine phosphorylase: NSED_07595.
S-Methyl-5-thio-D-ribose 1-phosphate <=> S-Methyl-5-thio-D-ribulose 1-phosphate (R04420, EC 5.3.1.23). Catalysed by methylthioribose-1-phosphate isomerase: NSED_00325.
O-Acetyl-L-serine + Hydrogen sulfide => L-Cysteine. O-Acetyl-L-serine + Hydrogen sulfide <=> L-Cysteine + Acetate (R00897, EC 2.5.1.47). Catalysed by cysteine synthase: NSED_08340.
2-Oxobutanoate <=> (S)-2-Aminobutanoate. (S)-2-Aminobutanoate + 2-Oxoglutarate <=> 2-Oxobutanoate + L-Glutamate (R10991, EC 2.6.1.42). Catalysed by branched-chain amino acid aminotransferase: NSED_00435, NSED_01155.
3-Sulfino-L-alanine => 3-Sulfinylpyruvate. 3-Sulfino-L-alanine + 2-Oxoglutarate <=> 3-Sulfinylpyruvate + L-Glutamate (R02619, EC 2.6.1.1). Catalysed by aspartate aminotransferase: NSED_04830, NSED_02765.
Mercaptopyruvate => Pyruvate. Mercaptopyruvate + Thioredoxin <=> Hydrogen sulfide + Pyruvate + Thioredoxin disulfide (R03105, EC 2.8.1.2). Catalysed by thiosulfate/3-mercaptopyruvate sulfurtransferase: NSED_09030, NSED_02285, NSED_03425.
L-Cysteine <=> Mercaptopyruvate. L-Cysteine + 2-Oxoglutarate <=> Mercaptopyruvate + Glutamate (R00896, EC 2.6.1.1). Catalysed by aspartate aminotransferase: NSED_04830, NSED_02765.
L-Cysteate <=> 3-Sulfopyruvate. L-Cysteate + 2-Oxoglutarate <=> 3-Sulfopyruvate + L-Glutamate (R02433, EC 2.6.1.1). Catalysed by aspartate aminotransferase: NSED_04830, NSED_02765.
3-Phosphonooxypyruvate <=> 3-Phospho-D-glycerate. 3-Phospho-D-glycerate + NAD+ <=> 3-Phosphonooxypyruvate + NADH + H+ (R01513, EC 1.1.1.95). Catalysed by D-3-phosphoglycerate dehydrogenase / 2-oxoglutarate reductase: NSED_07055.
O-Phospho-L-serine => L-Cysteine. O-Phospho-L-serine + Hydrogen sulfide <=> L-Cysteine + Orthophosphate (R07274, EC 2.5.1.47). Catalysed by cysteine synthase: NSED_08340.
O-Acetyl-L-serine => S-Sulfo-L-cysteine. O-Acetyl-L-serine + Thiosulfate <=> S-Sulfo-L-cysteine + Acetate (R03132, EC 2.5.1.144). Catalysed by S-sulfo-L-cysteine synthase (O-acetyl-L-serine-dependent): NSED_03500.
(2R)-3-Sulfolactate <=> 3-Sulfopyruvate. (2R)-3-Sulfolactate + NAD+ <=> 3-Sulfopyruvate + NADH + H+ (R07136, EC 1.1.1.37). Catalysed by malate dehydrogenase: NSED_01625, NSED_03450.
